AGORA2 Clostridium sticklandii DSM 519: Purine catabolism
Organism: Clostridium sticklandii DSM 519
8 reactions and 5 genes.

1. 5-Nucleotidase (IMP), EC 3.1.3.5, 3.1.3.99
   H2O + IMP → Inosine + phosphate  (cytosol)
   Genes: g.1828.peg.1552

2. Purine-Nucleoside Phosphorylase (Inosine), EC 2.4.2.1, 2.4.2.15
   Inosine + phosphate ⇌ Hypoxanthine + alpha-D-Ribose 1-phosphate  (cytosol)
   Genes: g.1828.peg.2284

3. Purine-Nucleoside Phosphorylase (Deoxyinosine), EC 2.4.2.1, 2.4.2.4
   Deoxyinosine + phosphate ⇌ 2-Deoxy-D-ribose 1-phosphate + Hypoxanthine  (cytosol)
   Genes: g.1828.peg.2284

4. Purine-Nucleoside Phosphorylase (Deoxyadenosine), EC 2.4.2.1
   2-deoxyadenosine + phosphate ⇌ 2-Deoxy-D-ribose 1-phosphate + Adenine  (cytosol)
   Genes: g.1828.peg.2284

5. Purine-Nucleoside Phosphorylase (Deoxyguanosine), EC 2.4.2.1, 2.4.2.4
   Deoxyguanosine + phosphate ⇌ 2-Deoxy-D-ribose 1-phosphate + Guanine  (cytosol)
   Genes: g.1828.peg.2284

6. Guanine Deaminase, EC 3.5.4.3
   Guanine + H2O + H+ → Ammonium + Xanthine  (cytosol)
   Genes: g.1828.peg.2494

7. Xanthine phosphoribosyltransferase, reversible, EC 2.4.2.22, 2.4.2.8
   Diphosphate + Xanthosine 5-phosphate ⇌ 5-Phospho-alpha-D-ribose 1-diphosphate + Xanthine  (cytosol)
   Genes: g.1828.peg.2286 or g.1828.peg.1844

8. Purine-Nucleoside Phosphorylase (Guanosine), EC 2.4.2.1, 2.4.2.15
   Guanosine + phosphate ⇌ Guanine + alpha-D-Ribose 1-phosphate  (cytosol)
   Genes: g.1828.peg.2284

Genes: g.1828.peg.2494, g.1828.peg.1552, g.1828.peg.2284, g.1828.peg.2286, g.1828.peg.1844